A KEGG organism pathway
Organism: Deinococcus actinosclerus (Prokaryotes > Bacteria > Deinococcota > Deinococcus)
Derived from the reference map by orthology, which does not show that the pathway is active here.

## Genes
  AUC44_07315: glycosyl transferase [K02851; EC 2.7.8.33, 2.7.8.35]

This pathway is Exopolysaccharide biosynthesis - Deinococcus actinosclerus.
KEGG pathway dab00543
Class: Metabolism > Glycan biosynthesis and metabolism
